Oxidative phosphorylation - Symbiobacterium thermophilum
KEGG pathway sth00190
Organism: Symbiobacterium thermophilum (Prokaryotes > Bacteria > Clostridia > Symbiobacterium)
Projected from a reference pathway through KEGG orthologs, so not all of it need apply to this organism.
Class: Metabolism > Energy metabolism

## Reactions
  Succinate + Quinone => Fumarate + Hydroquinone. Quinone + Succinate <=> Hydroquinone + Fumarate (R02164, EC 1.3.5.1). Catalysed by succinate dehydrogenase flavoprotein subunit: STH2639, STH3175; succinate dehydrogenase iron-sulfur subunit: STH2640, STH3174; succinate dehydrogenase cytochrome b subunit: STH2637, STH3176; succinate dehydrogenase membrane anchor subunit: STH2638.
  Ubiquinone + NADH + H+ => Ubiquinol + NAD+. Ubiquinone + NADH + H+ + 4 H+ <=> Ubiquinol + NAD+ + 4 H+ (R11945, EC 7.1.1.2). Catalysed by NADH-quinone oxidoreductase subunit A: nuoA1 (STH1586), nuoA2 (STH2776); NADH-quinone oxidoreductase subunit B: nuoB1 (STH1587), nuoB2 (STH2777); NADH-quinone oxidoreductase subunit C: nuoC1 (STH1588), nuoC2 (STH2775); NADH-quinone oxidoreductase subunit D: nuoD1 (STH1589), nuoD2 (STH2774); NADH-quinone oxidoreductase subunit E: nuoE1 (STH1590), STH3207; NADH-quinone oxidoreductase subunit F: nuoF1 (STH1591), STH3208; NADH-quinone oxidoreductase subunit G: nuoG1 (STH1592); NADH-quinone oxidoreductase subunit H: nuoH1 (STH1593), nuoH2 (STH2773); NADH-quinone oxidoreductase subunit I: nuoI1 (STH1594), nuoI2 (STH2772); NADH-quinone oxidoreductase subunit J: nuoJ1 (STH1595), nuoJ2 (STH2771); NADH-quinone oxidoreductase subunit K: nuoK1 (STH1596), nuoK2 (STH2770); NADH-quinone oxidoreductase subunit L: nuoL1 (STH1597), nuoL2 (STH2769); NADH-quinone oxidoreductase subunit M: nuoM2 (STH2768); NADH-quinone oxidoreductase subunit N: nuoN1 (STH1598), nuoN2 (STH2767).

## Other genes on the map
  STH963: NADH dehydrogenase [K03885; EC 1.6.5.9]
  STH3148: menaquinol-cytochrome C reductase [K03887; EC 7.1.1.8]
  STH2093: putative heme O synthase [K02257; EC 2.5.1.141]
  STH2099: conserved hypothetical protein [K02277; EC 7.1.1.9]
  STH2098: cytochrome C oxidase subunit III [K02276; EC 7.1.1.9]
  STH2097: cytochrome C oxidase subunit I [K02274; EC 7.1.1.9]
  STH2096: cytochrome c oxidase subunit II [K02275; EC 7.1.1.9]
  STH2618: heme O oxygenase [K02259; EC 1.17.99.9]
  STH3153: cytochrome C oxidase heme b and copper-binding subunit [K00404; EC 7.1.1.9]
  STH3152: cytochrome C oxidase mono-heme subunit [K00405]
  STH1692: cytochrome D ubiquinol oxidase subunit I [K00425; EC 7.1.1.7]
  STH642: cytochrome D ubiquinol oxidase subunit I [K00425; EC 7.1.1.7]
  STH1691: cytochrome D ubiquinol oxidase subunit II [K00426; EC 7.1.1.7]
  STH643: cytochrome D ubiquinol oxidase subunit II [K00426; EC 7.1.1.7]
  STH89: ATP synthase alpha subunit [K02111; EC 7.1.2.2, 7.2.2.1]
  STH91: ATP synthase beta subunit [K02112; EC 7.1.2.2, 7.2.2.1]
  STH90: ATP synthase gamma subunit [K02115]
  STH88: ATP synthase delta subunit [K02113]
  STH92: ATP synthase epsilon subunit [K02114]
  STH85: ATP synthase A subunit [K02108]
  STH87: ATP synthase B subunit [K02109]
  STH86: ATP synthase C subunit [K02110]
  STH338: inorganic pyrophosphatase [K01507; EC 3.6.1.1]
  STH3141: phosphoglycolate phosphatase [K06019; EC 3.6.1.1]

## Modules complete in this genome
  NADH:quinone oxidoreductase, prokaryotes (M00144)
  Succinate dehydrogenase, prokaryotes (M00149)
  Cytochrome c oxidase, prokaryotes (M00155)
  F-type ATPase, prokaryotes and chloroplasts (M00157)
